Glycerophospholipid metabolism in Candidatus Aquirickettsiella gammari

Class: Membrane lipid metabolism. Proteins placed by automatic annotation (unreviewed entries).

Member: glycerol-3-phosphate dehydrogenase [NAD(P)(+)] (EC 1.1.1.94); glycerol-3-phosphate dehydrogenase (NAD(+)) (EC 1.1.1.8). Genes: gpsA (CFE62_000665, A0A370CJZ2)
  sn-glycerol 3-phosphate + NAD(+) = dihydroxyacetone phosphate + NADH + H(+) [RHEA:11092]
  sn-glycerol 3-phosphate + NADP(+) = dihydroxyacetone phosphate + NADPH + H(+) [RHEA:11096]
